Organism: Methanocaldococcus bathoardescens. Proteins placed by automatic annotation (unreviewed entries).

Sub-pathway: UDP from UMP (UMPK route)
Step 1 of 1: UMP kinase (EC 2.7.4.22). Genes: pyrH (JH146_0466, A0A076LAV2)
  UMP + ATP = UDP + ADP [RHEA:24400]

Sub-pathway: CTP from UDP
Step 2 of 2: CTP synthase (glutamine hydrolyzing) (EC 6.3.4.2). Genes: pyrG (JH146_0670, A0A076LJ15)
  UTP + L-glutamine + ATP + H2O = CTP + L-glutamate + ADP + phosphate + 2 H(+) [RHEA:26426]
  L-glutamine + H2O = L-glutamate + NH4(+) [RHEA:15889]
  UTP + NH4(+) + ATP = CTP + ADP + phosphate + 2 H(+) [RHEA:16597]

Pathway: CTP biosynthesis via de novo pathway (pyrimidine metabolism) in Methanocaldococcus bathoardescens.
